Organism: Fundulus heteroclitus. Proteins placed by automatic annotation (unreviewed entries).

Other members. Genes: ENSFHEG00000003274.1 (A0A3Q2NTQ7), ENSFHEG00000013208.1 (A0A3Q2QM52)

Pathway: malonyl-CoA biosynthesis (lipid metabolism) in Fundulus heteroclitus.
